One subsystem of AGORA2 Bacillus velezensis L H15, a genome-scale metabolic model of Bacillus velezensis L H15, version 2.01: 4 reactions and 4 genes.

- Adenine + 5-Phospho-alpha-D-ribose 1-diphosphate => AMP + Diphosphate in the cytosol. Adenine Phosphoribosyltransferase (EC 2.4.2.7, 2.4.2.8), encoded by Bacillus_velezensis_L_H15__.RAST.CDS.2579. Rhea 16612; KEGG R00190; MetaNetX MNXR95482.
- Guanine + 5-Phospho-alpha-D-ribose 1-diphosphate => GMP + Diphosphate in the cytosol. Guanine Phosphoribosyltransferase (EC 2.4.2.22, 2.4.2.7, 2.4.2.8), encoded by Bacillus_velezensis_L_H15__.RAST.CDS.64. Rhea 25427; KEGG R01229; MetaNetX MNXR100409.
- Hypoxanthine + 5-Phospho-alpha-D-ribose 1-diphosphate => IMP + Diphosphate in the cytosol. Hypoxanthine Phosphoribosyltransferase (Hypoxanthine) (EC 2.4.2.8), encoded by Bacillus_velezensis_L_H15__.RAST.CDS.64. Rhea 17976; KEGG R01132; MetaNetX MNXR100752.
- 5-Phospho-alpha-D-ribose 1-diphosphate + uracil => Diphosphate + UMP in the cytosol. uracil phosphoribosyltransferase (EC 2.4.2.9), encoded by (Bacillus_velezensis_L_H15__.RAST.CDS.3525 or Bacillus_velezensis_L_H15__.RAST.CDS.1529) and Bacillus_velezensis_L_H15__.RAST.CDS.1529. KEGG R00966; MetaNetX MNXR105142.

Subsystem: Nucleotide salvage pathway